Propanoate metabolism - Arthrobacter caoxuetaonis
KEGG pathway acao00640
Organism: Arthrobacter caoxuetaonis (Prokaryotes > Bacteria > Actinomycetota > Arthrobacter)
Genes are placed on KEGG's reference pathway by orthology. The organism may not use every step.
Class: Metabolism > Carbohydrate metabolism

## Reactions
- Propanoyl-CoA <=> Propenoyl-CoA. Propanoyl-CoA + Oxygen <=> Propenoyl-CoA + Hydrogen peroxide (R12356, EC 1.3.3.6). Catalysed by acyl-CoA oxidase: NF551_08530.
- 3-Oxopropanoate => Acetyl-CoA. 3-Oxopropanoate + CoA + NAD+ <=> Acetyl-CoA + CO2 + NADH + H+ (R00705, EC 1.2.1.18, 1.2.1.27). Catalysed by malonate-semialdehyde dehydrogenase (acetylating) / methylmalonate-semialdehyde dehydrogenase: NF551_03110, NF551_04070.
- 3-Oxopropanoate => Acetyl-CoA. 3-Oxopropanoate + CoA + NADP+ <=> Acetyl-CoA + CO2 + NADPH + H+ (R00706, EC 1.2.1.18). Catalysed by malonate-semialdehyde dehydrogenase (acetylating) / methylmalonate-semialdehyde dehydrogenase: NF551_03110, NF551_04070.
- Propanoyl-CoA => (S)-Methylmalonyl-CoA. ATP + Propanoyl-CoA + HCO3- <=> ADP + Orthophosphate + (S)-Methylmalonyl-CoA (R01859, EC 6.4.1.3). Catalysed by acetyl-CoA/propionyl-CoA/long-chain acyl-CoA carboxylase, biotin carboxylase, biotin carboxyl carrier protein: NF551_05235; propionyl-CoA/long-chain acyl-CoA carboxylase carboxyl transferase subunit: NF551_05265; acyl-CoA carboxylase epsilon subunit: NF551_05260.
- Oxaloacetate + Propanoyl-CoA <=> 2-Methylcitrate. 2-Methylcitrate + CoA <=> Propanoyl-CoA + Oxaloacetate + H2O (R00931, EC 2.3.3.5). Catalysed by 2-methylcitrate synthase: NF551_06430.
- 2-Methylcitrate => (Z)-But-2-ene-1,2,3-tricarboxylate. 2-Methylcitrate <=> (Z)-But-2-ene-1,2,3-tricarboxylate + H2O (R04424, EC 4.2.1.79). Catalysed by 2-methylcitrate dehydratase: NF551_06440.
- (Z)-But-2-ene-1,2,3-tricarboxylate <=> (2S,3R)-3-Hydroxybutane-1,2,3-tricarboxylate. (2S,3R)-3-Hydroxybutane-1,2,3-tricarboxylate <=> (Z)-But-2-ene-1,2,3-tricarboxylate + H2O (R04425, EC 4.2.1.99). Catalysed by aconitate hydratase A / 2-methylisocitrate dehydratase: NF551_07160.
- (2S,3R)-3-Hydroxybutane-1,2,3-tricarboxylate <=> Succinate. (2S,3R)-3-Hydroxybutane-1,2,3-tricarboxylate <=> Pyruvate + Succinate (R00409, EC 4.1.3.30). Catalysed by isocitrate/methylisocitrate lyase: aceA (NF551_01585); methylisocitrate lyase: prpB (NF551_06435).
- Propanoyl-CoA <=> Propionyladenylate. Propionyladenylate + CoA <=> AMP + Propanoyl-CoA (R00926, EC 6.2.1.1, 6.2.1.17). Catalysed by acetyl-CoA synthetase: acs (NF551_00945), acs (NF551_13935); propionyl-CoA synthetase: NF551_06450.
- Propionyladenylate <=> Propanoate. ATP + Propanoate <=> Diphosphate + Propionyladenylate (R01354, EC 6.2.1.1, 6.2.1.17). Catalysed by acetyl-CoA synthetase: acs; propionyl-CoA synthetase: NF551_06450.
- Propanoyl phosphate <=> Propanoyl-CoA. Propanoyl-CoA + Orthophosphate <=> Propanoyl phosphate + CoA (R00921, EC 2.3.1.8). Catalysed by phosphate acetyltransferase: pta (NF551_00710).
- Thiamin diphosphate + 2-Oxobutanoate => 2-(alpha-Hydroxypropyl)thiamine diphosphate. 2-Oxobutanoate + Thiamin diphosphate <=> 2-(alpha-Hydroxypropyl)thiamine diphosphate + CO2 (R10996, EC 1.2.4.4). Catalysed by 2-oxoisovalerate dehydrogenase E1 component subunit alpha: pdhA (NF551_05765), NF551_10900, pdhA (NF551_13465), pdhA (NF551_15910); 2-oxoisovalerate dehydrogenase E1 component subunit beta: NF551_05770, NF551_10905, NF551_13460, NF551_15905.
- 2-(alpha-Hydroxypropyl)thiamine diphosphate + Enzyme N6-(lipoyl)lysine <=> Enzyme N6-(S-propyldihydrolipoyl)lysine + Thiamin diphosphate (R10997, EC 1.2.4.4). Catalysed by 2-oxoisovalerate dehydrogenase E1 component subunit alpha: pdhA, NF551_10900; 2-oxoisovalerate dehydrogenase E1 component subunit beta: NF551_05770, NF551_10905, NF551_13460, NF551_15905.
- Enzyme N6-(S-propyldihydrolipoyl)lysine => Enzyme N6-(dihydrolipoyl)lysine + Propanoyl-CoA. Propanoyl-CoA + Enzyme N6-(dihydrolipoyl)lysine <=> CoA + Enzyme N6-(S-propyldihydrolipoyl)lysine (R10998, EC 2.3.1.168). Catalysed by 2-oxoisovalerate dehydrogenase E2 component (dihydrolipoyl transacylase): NF551_05775, NF551_13455, NF551_15900.
- Enzyme N6-(dihydrolipoyl)lysine => Enzyme N6-(lipoyl)lysine. Enzyme N6-(dihydrolipoyl)lysine + NAD+ <=> Enzyme N6-(lipoyl)lysine + NADH + H+ (R07618, EC 1.8.1.4). Catalysed by dihydrolipoyl dehydrogenase: lpdA (NF551_06995), lpdA (NF551_08065).
- Propanoate <=> Propanoyl phosphate. ATP + Propanoate <=> ADP + Propanoyl phosphate (R01353, EC 2.7.2.1). Catalysed by acetate kinase: NF551_00705.
- beta-Alanine <=> 3-Oxopropanoate. beta-Alanine + 2-Oxoglutarate <=> 3-Oxopropanoate + L-Glutamate (R00908, EC 2.6.1.19). Catalysed by 4-aminobutyrate aminotransferase / (S)-3-amino-2-methylpropionate transaminase / 5-aminovalerate transaminase: gabT (NF551_13365).
- Acetyl-CoA => Malonyl-CoA. ATP + Acetyl-CoA + HCO3- <=> ADP + Orthophosphate + Malonyl-CoA (R00742, EC 6.4.1.2). Catalysed by acetyl-CoA/propionyl-CoA/long-chain acyl-CoA carboxylase, biotin carboxylase, biotin carboxyl carrier protein: NF551_05235.
- (S)-Methylmalonate semialdehyde => Propanoyl-CoA. (S)-Methylmalonate semialdehyde + CoA + NAD+ <=> Propanoyl-CoA + CO2 + NADH + H+ (R00935, EC 1.2.1.27). Catalysed by malonate-semialdehyde dehydrogenase (acetylating) / methylmalonate-semialdehyde dehydrogenase: NF551_03110, NF551_04070.
- Succinate <=> Succinyl-CoA. ATP + Succinate + CoA <=> ADP + Orthophosphate + Succinyl-CoA (R00405, EC 6.2.1.5). Catalysed by succinyl-CoA synthetase alpha subunit: sucD (NF551_03000); succinyl-CoA synthetase beta subunit: sucC (NF551_02995).
- 2-Hydroxybutanoic acid <=> 2-Oxobutanoate. 2-Hydroxybutanoic acid + NAD+ <=> 2-Oxobutanoate + NADH + H+ (R01000, EC 1.1.1.27). Catalysed by L-lactate dehydrogenase: NF551_04035.

## Modules complete in this genome
- Methylcitrate cycle (M00982)
